Organism: Homo sapiens
Evidence: text mining, prediction, high-throughput screens or automatic expansion of pathway diagrams; not curated as such by hand

Text-mined or predicted regulation:
AR (Androgen receptor) regulates transcription of [this gene product] [HTRIdb, ReMap, DoRothEA confidence D; PMID 20610535]
GLI1 (Transcription activator GLI1) represses transcription of [this gene product] [TFactS, DoRothEA confidence D; PMID 18924150]
NFKB1 complex induces transcription of [this gene product] [ExTRI; PMID 21572107]
NFKB1+NFKB2 complex induces transcription of [this gene product] [ExTRI; PMID 21572107]
NFKB1+REL complex induces transcription of [this gene product] [ExTRI; PMID 21572107]
NFKB1+RELA complex induces transcription of [this gene product] [ExTRI; PMID 21572107]
NFKB1+RELB complex induces transcription of [this gene product] [ExTRI; PMID 21572107]
NFKB2 complex induces transcription of [this gene product] [ExTRI; PMID 21572107]
NFKB2+REL complex induces transcription of [this gene product] [ExTRI; PMID 21572107]
NFKB2+RELA complex induces transcription of [this gene product] [ExTRI; PMID 21572107]
NFKB2+RELB complex induces transcription of [this gene product] [ExTRI; PMID 21572107]
REL complex induces transcription of [this gene product] [ExTRI; PMID 21572107]
REL (Proto-oncogene c-Rel) induces transcription of [this gene product] [GEREDB; PMID 7862170]
RELA complex induces transcription of [this gene product] [ExTRI; PMID 21572107]
RELA+RELB complex induces transcription of [this gene product] [ExTRI; PMID 21572107]
RELB complex induces transcription of [this gene product] [ExTRI; PMID 21572107]
REL+RELA complex induces transcription of [this gene product] [ExTRI; PMID 21572107]
REL+RELB complex induces transcription of [this gene product] [ExTRI; PMID 21572107]
SP1 (Transcription factor Sp1) induces transcription of [this gene product] [ExTRI; PMID 22941204]
Transcription factors without a cited paper, each regulates transcription of [this gene product]: AHR, ARID3A, ARNT, BATF, CEBPB, DUX4, ETV4, FOSL1, FOSL2, FOXA2, FOXO1, FOXP1, GTF2B, HBP1, HNF1B, IRF1, JUN, KLF4, KLF9, KMT2A, MAFB, MAFF, MAFK, NCOA3, NFIC, NME2, NR3C1, ONECUT1, OTX2, PBX3, PDX1, POU4F2, RFX5, RXRA, SATB1, SMAD3, SMAD4, SOX13, SPI1, STAT3, TCF12, TCF4, TEAD1, TEAD4, TWIST1, XBP1, ZNF217, ZNF92, ZZZ3 [ReMap, DoRothEA confidence D]; CEBPA, E2F4, ESR1, HNF4A, MITF, PRDM14, TAL1, TFAP2C, TP53 [PAZAR, DoRothEA confidence D]; CTCF [ENCODE-proximal, PAZAR, DoRothEA confidence D]; ELF3 [HOCOMOCO, ReMap, DoRothEA confidence C]; FOS [ENCODE-proximal, ReMap, DoRothEA confidence D]; FOXA1, GATA2, GATA3, SOX2, STAT1 [PAZAR, ReMap, DoRothEA confidence B]; GRHL2, TCF7L2 [JASPAR, ReMap, DoRothEA confidence C]; RAD21 [ENCODE-proximal]; RUNX2 [ARACNe-GTEx, ReMap, DoRothEA confidence C]

Target: ALCAM
Identifier: Q13740
Protein name: CD166 antigen